16bestgem Scytosiphon promiscuus MALE: L-ornithine biosynthesis II
Organism: Scytosiphon promiscuus
4 reactions and 7 genes.

reaction | equation | compartment | EC | gene rule | PMID
L-Glutamate:NAD+ oxidoreductase (deaminating) | NAD(P)+ + H2O + L-glutamate ⇌ NAD(P)H + 2-oxoglutarate + ammonium + H+ | cytosol | - | (S_promiscuus_M_contig42_13204_1 and S_promiscuus_M_contig3_8950_1) or (S_promiscuus_M_contig3_9394_1) | -
Ornithine--oxo-glutarate aminotransferase | L-ornithine + 2-oxoglutarate ⇌ L-glutamate + L-glutamate-5-semialdehyde | cytosol | - | (S_promiscuus_M_contig19_4344_1) or (S_promiscuus_M_contig4_12027_1) | -
ATP:L-glutamate 5-phosphotransferase | L-glutamate + ATP → γ-L-glutamyl 5-phosphate + ADP | cytosol | - | (S_promiscuus_M_contig26_7657_1) or (S_promiscuus_M_contig13_2247_1) | -
L-Glutamate-5-semialdehyde:NADP+ 5-oxidoreductase (phosphorylationg) | γ-L-glutamyl 5-phosphate + NADPH + H+ → L-glutamate-5-semialdehyde + phosphate + NADP+ | cytosol | - | S_promiscuus_M_contig26_7657_1 | -

Genes: S_promiscuus_M_contig42_13204_1, S_promiscuus_M_contig3_8950_1, S_promiscuus_M_contig3_9394_1, S_promiscuus_M_contig26_7657_1, S_promiscuus_M_contig13_2247_1, S_promiscuus_M_contig19_4344_1, S_promiscuus_M_contig4_12027_1